L3MBTL2: predicted functional interactions
Reactome functional interaction network. Organism: Homo sapiens.

L3MBTL2 has a predicted functional interaction (classifier score) with ADNP (0.91), ASF1B (0.90), BAP1 (0.89), BCOR (0.89), BCORL1 (0.91), CBX1 (0.91), CBX2 (0.88), CBX4 (0.89), CBX6 (0.90), CBX8 (0.90), CHD3 (0.90), CHD4 (0.94), CIC (0.91), ELF2 (0.91), ETV3 (0.91), FOXJ2 (0.91), FOXR1 (0.91), GATAD2B (0.98), HDAC1 (0.93), HDAC2 (0.93), KAT6A (0.89), KDM2B (0.89), KDM3B (0.90), KLF12 (0.91), L3MBTL1 (0.89), LHX4 (0.93), LIN54 (0.98), LRIF1 (0.91), MBD3 (0.95), MEAF6 (0.91), MTA2 (0.95), MYCBP (0.88), NFYC (0.91), PCGF1 (0.95), PCGF2 (0.89), PHC1 (0.92), PHF19 (0.92), PHF21A (0.95), POU6F2 (0.91), RBBP4 (0.92), RCOR1 (0.89), RERE (0.91), SCMH1 (0.92), SCML2 (0.92), SFMBT1 (0.89), SUV39H1 (0.92), THAP1 (0.91), THAP7 (0.89), TLE5 (0.89), WDR5 (0.91), ZFY (0.93), ZMYM2 (0.91), ZNF14 (0.88), ZNF143 (0.92), ZNF460 (0.91), ZNF467 (0.94), ZNF829 (0.91).